ADP-L-glycero-beta-D-manno-heptose biosynthesis in Acidomonas methanolica NBRC 104435

Class: Nucleotide-sugar biosynthesis. Proteins placed by automatic annotation (unreviewed entries).

Sub-pathway: ADP-L-glycero-beta-D-manno-heptose from D-glycero-beta-D-manno-heptose 7-phosphate
Step 1 of 4: D-glycero-beta-D-manno-heptose-7-phosphate kinase (EC 2.7.1.167); D-glycero-beta-D-manno-heptose 1-phosphate adenylyltransferase (EC 2.7.7.70). Genes: hldE (Amme_005_004, A0A023D1D6)
  D-glycero-beta-D-manno-heptose 7-phosphate + ATP = D-glycero-beta-D-manno-heptose 1,7-bisphosphate + ADP + H(+) [RHEA:27473]
  D-glycero-beta-D-manno-heptose 1-phosphate + ATP + H(+) = ADP-D-glycero-beta-D-manno-heptose + diphosphate [RHEA:27465]
Step 4 of 4: ADP-glyceromanno-heptose 6-epimerase (EC 5.1.3.20). Genes: hldD (Amme_006_048, A0A023D118)
  ADP-D-glycero-beta-D-manno-heptose = ADP-L-glycero-beta-D-manno-heptose [RHEA:17577]
